Organism: Trifolium pratense
Source: MapMan bin assignment (PLAZA 5.0)

Genes assigned to this bin (6):
TPR.G25066, TPR.G8211, TPR.G19212, TPR.G26245, TPR.G17426, TPR.G21315

MapMan bin: Protein homeostasis > protein quality control > cytosolic  Hsp70 chaperone system > nucleotide exchange factor (BAG)
Identifier: 19.1.5.4
Parent bin: Protein homeostasis > protein quality control > cytosolic  Hsp70 chaperone system
